Ethanolamine degradation in Bradyrhizobium valentinum

Class: Amine and polyamine degradation. Proteins placed by automatic annotation (unreviewed entries).

Member: ethanolamine ammonia-lyase (EC 4.3.1.7). Genes: eutC (CP49_24610, A0A0R3KUM0), eutB (CP49_24600, A0A0R3KV04)
  ethanolamine = acetaldehyde + NH4(+) [RHEA:15313]
